Serotonin biosynthesis in Centropus unirufus

Class: Aromatic compound metabolism. Proteins placed by automatic annotation (unreviewed entries).

Sub-pathway: serotonin from L-tryptophan
Step 1 of 2: tryptophan 5-monooxygenase (EC 1.14.16.4). Genes: Tph2 (CENUNI_R13624, A0A7K4ZJG8), Tph1 (CENUNI_R10599, A0A7K4ZKN1)
  (6R)-L-erythro-5,6,7,8-tetrahydrobiopterin + L-tryptophan + O2 = 5-hydroxy-L-tryptophan + (4aS,6R)-4a-hydroxy-L-erythro-5,6,7,8-tetrahydrobiopterin [RHEA:16709]
